Dafachronic acid biosynthesis in Hyalomma excavatum

Class: Steroid hormone biosynthesis. Proteins placed by automatic annotation (unreviewed entries).

Member: cholesterol 7-desaturase (EC 1.14.19.21). Genes: A0A131XMM4
  cholesterol + NADPH + O2 + H(+) = 7-dehydrocholesterol + NADP(+) + 2 H2O [RHEA:45024]
  cholesterol + NADH + O2 + H(+) = 7-dehydrocholesterol + NAD(+) + 2 H2O [RHEA:51644]
